Organism: Trochodendron aralioides
Source: MapMan bin assignment (PLAZA 5.0)

Genes assigned to this bin (2):
- TAR633G0246
- TAR636G2205

MapMan bin: Protein modification > tyrosine sulfation > tyrosyl protein sulfotransferase
Identifier: 18.6.1
Parent bin: Protein modification > tyrosine sulfation
